L-glutamate degradation via mesaconate pathway in Phycicoccus duodecadis

Class: Amino-acid degradation. Proteins placed by automatic annotation (unreviewed entries).

Sub-pathway: acetate and pyruvate from L-glutamate
Step 2 of 4: methylaspartate ammonia-lyase (EC 4.3.1.2). Genes: ATL31_1637 (A0A2N3YIY8)
  (2S,3S)-3-methyl-L-aspartate = mesaconate + NH4(+) [RHEA:12829]
